Ribosome - Mycoplasma crocodyli
KEGG pathway mcd03010
Organism: Mycoplasma crocodyli (Prokaryotes > Bacteria > Mycoplasmatota > Mycoplasma)
The steps and any description are KEGG's general ones. This genome's genes are matched to them by orthology.
Class: Genetic Information Processing > Translation

Genes
  rpsA (MCRO_0415): 30S ribosomal protein S1 [K02945]
  rpsB (MCRO_0352): 30S ribosomal protein S2 [K02967]
  rpsC (MCRO_0132): 30S ribosomal protein S3 [K02982]
  rpsD (MCRO_0564): 30S ribosomal protein S4 [K02986]
  rpsE (MCRO_0143): 30S ribosomal protein S5 [K02988]
  rpsG (MCRO_0692): 30S ribosomal protein S7 [K02992]
  rpsH (MCRO_0140): 30S ribosomal protein S8 [K02994]
  rpsI (MCRO_0427): 30S ribosomal protein S9 [K02996]
  rpsJ (MCRO_0124): 30S ribosomal protein S10 [K02946]
  rpsK (MCRO_0155): 30S ribosomal protein S11 [K02948]
  rpsL (MCRO_0693): 30S ribosomal protein S12 [K02950]
  rpsM (MCRO_0154): 30S ribosomal protein S13 [K02952]
  rpsN (MCRO_0139): 30S ribosomal protein S14 type Z [K02954]
  rpsO (MCRO_0171): 30S ribosomal protein S15 [K02956]
  rpsP (MCRO_0540): 30S ribosomal protein S16 [K02959]
  rpsQ (MCRO_0135): 30S ribosomal protein S17 [K02961]
  rpsR (MCRO_0447): 30S ribosomal protein S18 [K02963]
  rpsS (MCRO_0129): 30S ribosomal protein S19 [K02965]
  rpsT (MCRO_0251): 30S ribosomal protein S20 [K02968]
  rplA (MCRO_0594): 50S ribosomal protein L1 [K02863]
  rplB (MCRO_0128): 50S ribosomal protein L2 [K02886]
  rplC (MCRO_0125): 50S ribosomal protein L3 [K02906]
  rplD (MCRO_0126): 50S ribosomal protein L4 [K02926]
  rplE (MCRO_0138): 50S ribosomal protein L5 [K02931]
  rplF (MCRO_0141): 50S ribosomal protein L6 [K02933]
  rplL (MCRO_0330): 50S ribosomal protein L7/L12 [K02935]
  rplI (MCRO_0439): 50S ribosomal protein L9 [K02939]
  rplK (MCRO_0595): 50S ribosomal protein L11 [K02867]
  rplM (MCRO_0428): 50S ribosomal protein L13 [K02871]
  rplN (MCRO_0136): 50S ribosomal protein L14 [K02874]
  rplO (MCRO_0144): 50S ribosomal protein L15 [K02876]
  rplP (MCRO_0133): 50S ribosomal protein L16 [K02878]
  rplQ (MCRO_0157): 50S ribosomal protein L17 [K02879]
  rplR (MCRO_0142): 50S ribosomal protein L18 [K02881]
  rplS (MCRO_0542): 50S ribosomal protein L19 [K02884]
  rplT (MCRO_0215): 50S ribosomal protein L20 [K02887]
  rplU (MCRO_0590): 50S ribosomal protein L21 [K02888]
  rplV (MCRO_0130): 50S ribosomal protein L22 [K02890]
  rplW (MCRO_0127): 50S ribosomal protein L23 [K02892]
  rplX (MCRO_0137): 50S ribosomal protein L24 [K02895]
  rpmA (MCRO_0589): 50S ribosomal protein L27 [K02899]
  rpmB (MCRO_0653): 50S ribosomal protein L28 [K02902]
  rpmC (MCRO_0134): 50S ribosomal protein L29 [K02904]
  rpmE (MCRO_0565): 50S ribosomal protein L31 [K02909]
  rpmF (MCRO_0263): 50S ribosomal protein L32 [K02911]
  rpmG (MCRO_0093): 50S ribosomal protein L33 [K02913]
  rpmH (MCRO_0757): 50S ribosomal protein L34 [K02914]
  rpmI (MCRO_0214): 50S ribosomal protein L35 [K02916]
  MCRO_0153: 50S ribosomal protein L36 [K02919]
  rrs_1 (MCRO_0175): 16S ribosomal RNA [K01977]
  rrs_2 (MCRO_0177): 16S ribosomal RNA [K01977]
  rrl_2 (MCRO_0179): 23S ribosomal RNA [K01980]
  rrl_1 (MCRO_0176): 23S ribosomal RNA [K01980]
  rrf_1 (MCRO_0200): 5S ribosomal RNA [K01985]
  rrf_2 (MCRO_0201): 5S ribosomal RNA [K01985]
